# Protein homeostasis > proteolysis > serine-type peptidase activities > S54-class protease (RBL))

Organism: Zea mays
Source: MapMan bin assignment (PLAZA 5.0)

Genes assigned to this bin (27):
- LOC100272312 (membrane protein)
- Zm00001eb224240
- Zm00001eb031860
- LOC100191187 (UBA/TS-N domain-containing protein)
- LOC100192896 (uncharacterized LOC100192896)
- LOC100275753 (RHOMBOID-like protein 9 chloroplastic)
- LOC100191325 (uncharacterized LOC100191325)
- LOC100216684 (putative Rhomboid family protein)
- LOC100191668 (uncharacterized LOC100191668)
- LOC100191736 (uncharacterized LOC100191736)
- LOC100283596 (uncharacterized LOC100283596)
- LOC100277739 (uncharacterized LOC100277739)
- LOC100274505 (membrane protein)
- LOC100272876 (uncharacterized LOC100272876)
- Zm00001eb289340
- LOC103654435 (RHOMBOID-like protein 3)
- LOC103626412 (Rhomboid-like protein 14 mitochondrial)
- LOC100192037 (uncharacterized LOC100192037)
- LOC100284897 (membrane protein)
- LOC100283447 (uncharacterized LOC100283447)
- LOC103652669 (RHOMBOID-like protein 1)
- LOC100194098 (uncharacterized LOC100194098)
- LOC103654434 (RHOMBOID-like protein 3)
- LOC100272463 (Rhomboid-like protein 19)
- Zm00001eb209810
- LOC100216993 (Rhomboid-like protein 19)
- LOC100194066 (uncharacterized LOC100194066)

Identifier: 19.4.2.6
Parent bin: Protein homeostasis > proteolysis > serine-type peptidase activities
